Benzoate degradation - Vibrio lentus
KEGG pathway vle00362
Organism: Vibrio lentus (Prokaryotes > Bacteria > other Gammaproteobacteria > Vibrio)
Derived from the reference map by orthology, which does not show that the pathway is active here.
Class: Metabolism > Xenobiotics biodegradation and metabolism

## Reactions
* Cyclohexane-1-carboxylate => trans-4-Hydroxycyclohexanecarboxylate. Cyclohexane-1-carboxylate + 2 Reduced ferredoxin + Oxygen + 2 H+ <=> trans-4-Hydroxycyclohexanecarboxylate + 2 Oxidized ferredoxin + H2O (R13327, EC 1.14.15.40). Catalysed by ferredoxin, 2Fe-2S: fdx (ISX51_10000).
* 3-Oxoadipyl-CoA => Succinyl-CoA + Acetyl-CoA. Succinyl-CoA + Acetyl-CoA <=> CoA + 3-Oxoadipyl-CoA (R00829, EC 2.3.1.16). Catalysed by acetyl-CoA acyltransferase: fadA (ISX51_01325), fadI (ISX51_11370).
* 2-Carboxy-2,5-dihydro-5-oxofuran-2-acetate <=> 2-Oxo-2,3-dihydrofuran-5-acetate. 2-Carboxy-2,5-dihydro-5-oxofuran-2-acetate <=> 2-Oxo-2,3-dihydrofuran-5-acetate + CO2 (R03470, EC 4.1.1.44). Catalysed by 4-carboxymuconolactone decarboxylase: ISX51_15995.
* Parapyruvate => Pyruvate. Parapyruvate <=> 2 Pyruvate (R00008, EC 4.1.3.17). Catalysed by 4-hydroxy-4-methyl-2-oxoglutarate aldolase: ISX51_15030.
* 3-Hydroxypimeloyl-CoA => 3-Oxopimeloyl-CoA. 3-Hydroxypimeloyl-CoA + NAD+ <=> 3-Oxopimeloyl-CoA + NADH + H+ (R05305, EC 1.1.1.35). Catalysed by 3-hydroxyacyl-CoA dehydrogenase / enoyl-CoA hydratase / 3-hydroxybutyryl-CoA epimerase: fadJ (ISX51_11375); 3-hydroxyacyl-CoA dehydrogenase / enoyl-CoA hydratase / 3-hydroxybutyryl-CoA epimerase / enoyl-CoA isomerase: fadB (ISX51_01320).
* 3-Oxopimeloyl-CoA => Glutaryl-CoA. 3-Oxopimeloyl-CoA + CoA <=> Glutaryl-CoA + Acetyl-CoA (R05586, EC 2.3.1.16). Catalysed by acetyl-CoA acyltransferase: fadA, fadI.
* Crotonoyl-CoA => (S)-3-Hydroxybutanoyl-CoA. (S)-3-Hydroxybutanoyl-CoA <=> Crotonoyl-CoA + H2O (R03026, EC 4.2.1.17). Catalysed by 3-hydroxyacyl-CoA dehydrogenase / enoyl-CoA hydratase / 3-hydroxybutyryl-CoA epimerase: fadJ; 3-hydroxyacyl-CoA dehydrogenase / enoyl-CoA hydratase / 3-hydroxybutyryl-CoA epimerase / enoyl-CoA isomerase: fadB.
* Acetoacetyl-CoA => Acetyl-CoA. 2 Acetyl-CoA <=> CoA + Acetoacetyl-CoA (R00238, EC 2.3.1.16, 2.3.1.9). Catalysed by acetyl-CoA C-acetyltransferase: ISX51_18185; acetyl-CoA acyltransferase: fadA, fadI.
* Glutaconyl-1-CoA => Crotonoyl-CoA. Glutaconyl-1-CoA <=> Crotonoyl-CoA + CO2 (R03028, EC 1.3.8.6, 7.2.4.5). Catalysed by carboxybiotin decarboxylase: ISX51_03970.
* 4-Carboxy-4-hydroxy-2-oxoadipate <=> Oxaloacetate + Pyruvate (R00350, EC 4.1.3.17). Catalysed by 4-hydroxy-4-methyl-2-oxoglutarate aldolase: ISX51_15030.
